Pathway: Valine, leucine and isoleucine biosynthesis - Zobellella denitrificans
KEGG pathway zdf00290
Organism: Zobellella denitrificans (Prokaryotes > Bacteria > other Gammaproteobacteria > Zobellella)
Projected from a reference pathway through KEGG orthologs, so not all of it need apply to this organism.
Class: Metabolism > Amino acid metabolism

Valine/isoleucine biosynthesis, pyruvate => valine / 2-oxobutanoate => isoleucine (module M00019, complete in this genome):
1. Pyruvate => (S)-2-Acetolactate. (S)-2-Acetolactate + CO2 <=> 2 Pyruvate (R00226, EC 2.2.1.6). Catalysed by acetolactate synthase I/II/III large subunit: AN401_01630, AN401_14360, AN401_18880; acetolactate synthase I/III small subunit: ilvH (AN401_01635); acetolactate synthase II small subunit: AN401_18875.
2. (S)-2-Acetolactate <=> 3-Hydroxy-3-methyl-2-oxobutanoic acid (R05071, EC 1.1.1.86). Catalysed by ketol-acid reductoisomerase: AN401_17550.
3. 3-Hydroxy-3-methyl-2-oxobutanoic acid <=> (R)-2,3-Dihydroxy-3-methylbutanoate. (R)-2,3-Dihydroxy-3-methylbutanoate + NADP+ <=> 3-Hydroxy-3-methyl-2-oxobutanoic acid + NADPH + H+ (R04440, EC 1.1.1.86). Catalysed by ketol-acid reductoisomerase: AN401_17550.
* Alternative to steps 2-3: (S)-2-Acetolactate => (R)-2,3-Dihydroxy-3-methylbutanoate. (R)-2,3-Dihydroxy-3-methylbutanoate + NADP+ <=> (S)-2-Acetolactate + NADPH + H+ (R04439, EC 1.1.1.86). Catalysed by ketol-acid reductoisomerase: AN401_17550.
4. (R)-2,3-Dihydroxy-3-methylbutanoate => 3-Methyl-2-oxobutanoic acid. (R)-2,3-Dihydroxy-3-methylbutanoate <=> 3-Methyl-2-oxobutanoic acid + H2O (R04441, EC 4.2.1.9). Catalysed by dihydroxy-acid dehydratase: AN401_00025, AN401_18865.
5. 3-Methyl-2-oxobutanoic acid => L-Valine. L-Valine + 2-Oxoglutarate <=> 3-Methyl-2-oxobutanoic acid + L-Glutamate (R01214, EC 2.6.1.42). Catalysed by branched-chain amino acid aminotransferase: AN401_18870.
6. New starting compound: 2-Oxobutanoate => (S)-2-Aceto-2-hydroxybutanoate. Pyruvate + 2-Oxobutanoate <=> (S)-2-Aceto-2-hydroxybutanoate + CO2 (R08648, EC 2.2.1.6). Catalysed by acetolactate synthase I/II/III large subunit: AN401_01630, AN401_14360, AN401_18880; acetolactate synthase I/III small subunit: ilvH; acetolactate synthase II small subunit: AN401_18875.
7. (S)-2-Aceto-2-hydroxybutanoate <=> (R)-3-Hydroxy-3-methyl-2-oxopentanoate (R05069, EC 1.1.1.86). Catalysed by ketol-acid reductoisomerase: AN401_17550.
8. (R)-3-Hydroxy-3-methyl-2-oxopentanoate <=> (R)-2,3-Dihydroxy-3-methylpentanoate. (R)-2,3-Dihydroxy-3-methylpentanoate + NADP+ <=> (R)-3-Hydroxy-3-methyl-2-oxopentanoate + NADPH + H+ (R05068, EC 1.1.1.86). Catalysed by ketol-acid reductoisomerase: AN401_17550.
9. (R)-2,3-Dihydroxy-3-methylpentanoate => (S)-3-Methyl-2-oxopentanoic acid. (R)-2,3-Dihydroxy-3-methylpentanoate <=> (S)-3-Methyl-2-oxopentanoic acid + H2O (R05070, EC 4.2.1.9). Catalysed by dihydroxy-acid dehydratase: AN401_00025, AN401_18865.
10. (S)-3-Methyl-2-oxopentanoic acid => L-Isoleucine. L-Isoleucine + 2-Oxoglutarate <=> (S)-3-Methyl-2-oxopentanoic acid + L-Glutamate (R02199, EC 2.6.1.42). Catalysed by branched-chain amino acid aminotransferase: AN401_18870.

Leucine biosynthesis, 2-oxoisovalerate => 2-oxoisocaproate (module M00432, complete in this genome):
1. 3-Methyl-2-oxobutanoic acid + Acetyl-CoA => alpha-Isopropylmalate. alpha-Isopropylmalate + CoA <=> Acetyl-CoA + 3-Methyl-2-oxobutanoic acid + H2O (R01213, EC 2.3.3.13). Catalysed by 2-isopropylmalate synthase: AN401_01625.
2. alpha-Isopropylmalate <=> (2R,3S)-3-Isopropylmalate. alpha-Isopropylmalate <=> 2-Isopropylmaleate + H2O (R03968, EC 4.2.1.33). Catalysed by 3-isopropylmalate/(R)-2-methylmalate dehydratase large subunit: AN401_01615; 3-isopropylmalate/(R)-2-methylmalate dehydratase small subunit: leuD (AN401_01610). Then: (2R,3S)-3-Isopropylmalate <=> 2-Isopropylmaleate + H2O (R04001, EC 4.2.1.33). Catalysed by 3-isopropylmalate/(R)-2-methylmalate dehydratase large subunit: AN401_01615; 3-isopropylmalate/(R)-2-methylmalate dehydratase small subunit: leuD.
3. (2R,3S)-3-Isopropylmalate => 4-Methyl-2-oxopentanoate. (2R,3S)-3-Isopropylmalate + NAD+ <=> (2S)-2-Isopropyl-3-oxosuccinate + NADH + H+ (R04426, EC 1.1.1.85). Catalysed by 3-isopropylmalate dehydrogenase: AN401_01620, AN401_07780. Then: 4-Methyl-2-oxopentanoate + CO2 <=> (2S)-2-Isopropyl-3-oxosuccinate (R01652). Non-enzymatic.

Isoleucine biosynthesis, pyruvate => 2-oxobutanoate (module M00535, partly present):
1. Pyruvate => (R)-2-Methylmalate. Reaction R07399. No gene is listed for this step.
2. (R)-2-Methylmalate => 2-Methylmaleate. (R)-2-Methylmalate <=> 2-Methylmaleate + H2O (R03896, EC 4.2.1.35). Catalysed by 3-isopropylmalate/(R)-2-methylmalate dehydratase large subunit: AN401_01615; 3-isopropylmalate/(R)-2-methylmalate dehydratase small subunit: leuD.
3. 2-Methylmaleate => D-erythro-3-Methylmalate. 2-Methylmaleate + H2O <=> D-erythro-3-Methylmalate (R03898, EC 4.2.1.35). Catalysed by 3-isopropylmalate/(R)-2-methylmalate dehydratase large subunit: AN401_01615; 3-isopropylmalate/(R)-2-methylmalate dehydratase small subunit: leuD.
4. D-erythro-3-Methylmalate => 2-Oxobutanoate. 2-Oxobutanoate + CO2 + NADH + H+ <=> D-erythro-3-Methylmalate + NAD+ (R00994, EC 1.1.1.85). Catalysed by 3-isopropylmalate dehydrogenase: AN401_01620, AN401_07780.

Further reactions:
* L-Threonine => 2-Oxobutanoate. L-Threonine <=> 2-Oxobutanoate + Ammonia (R00996, EC 4.3.1.19). Catalysed by threonine dehydratase: eutB (AN401_02295), AN401_18860.
* 3-Methyl-2-oxobutanoic acid <=> L-Valine. L-Valine + Pyruvate <=> 3-Methyl-2-oxobutanoic acid + L-Alanine (R01215, EC 2.6.1.66). Catalysed by valine--pyruvate aminotransferase: avtA (AN401_00040); alanine-synthesizing transaminase: AN401_13030.
* L-Leucine <=> 4-Methyl-2-oxopentanoate. L-Leucine + 2-Oxoglutarate <=> 4-Methyl-2-oxopentanoate + L-Glutamate (R01090, EC 2.6.1.42). Catalysed by branched-chain amino acid aminotransferase: AN401_18870.

Modules complete in this genome:
* Valine/isoleucine biosynthesis, pyruvate => valine / 2-oxobutanoate => isoleucine (M00019)
* Isoleucine biosynthesis, threonine => 2-oxobutanoate => isoleucine (M00570)
* Leucine biosynthesis, 2-oxoisovalerate => 2-oxoisocaproate (M00432)
